Organism: Shimia aestuarii. Proteins placed by automatic annotation (unreviewed entries).

Sub-pathway: glycine from L-threonine
Step 2 of 2: glycine C-acetyltransferase (EC 2.3.1.29). Genes: kbl (SAMN04488042_1011326, A0A1I4K5X3)
  glycine + acetyl-CoA = (2S)-2-amino-3-oxobutanoate + CoA [RHEA:20736]

Pathway: L-threonine degradation via oxydo-reductase pathway (amino-acid degradation) in Shimia aestuarii.
